NAD(+) biosynthesis in Arachidicoccus soli

Class: Cofactor biosynthesis. Proteins placed by automatic annotation (unreviewed entries).

Sub-pathway: iminoaspartate from L-aspartate (oxidase route)
Step 1 of 1: L-aspartate oxidase (EC 1.4.3.16). Genes: D6B99_05000 (A0A386HMK7)
  L-aspartate + O2 = iminosuccinate + H2O2 [RHEA:25876]

Sub-pathway: quinolinate from iminoaspartate
Step 1 of 1: quinolinate synthase (EC 2.5.1.72). Genes: nadA (D6B99_17010, A0A386HUG1)
  iminosuccinate + dihydroxyacetone phosphate = quinolinate + phosphate + 2 H2O + H(+) [RHEA:25888]

Sub-pathway: nicotinate D-ribonucleotide from quinolinate
Step 1 of 1: nicotinate-nucleotide diphosphorylase (carboxylating) (EC 2.4.2.19). Genes: nadC (D6B99_02610, A0A386HMN7)
  nicotinate beta-D-ribonucleotide + CO2 + diphosphate = quinolinate + 5-phospho-alpha-D-ribose 1-diphosphate + 2 H(+) [RHEA:12733]

Sub-pathway: deamido-NAD(+) from nicotinate D-ribonucleotide
Step 1 of 1: nicotinate-nucleotide adenylyltransferase (EC 2.7.7.18). Genes: nadD (D6B99_16985, A0A386HV61)
  nicotinate beta-D-ribonucleotide + ATP + H(+) = deamido-NAD(+) + diphosphate [RHEA:22860]

Sub-pathway: NAD(+) from deamido-NAD(+) (L-Gln route)
Step 1 of 1: NAD(+) synthase (glutamine-hydrolyzing) (EC 6.3.5.1). Genes: nadE (D6B99_00005, A0A386HJU1)
  deamido-NAD(+) + L-glutamine + ATP + H2O = L-glutamate + AMP + diphosphate + NAD(+) + H(+) [RHEA:24384]
